(R)-pantothenate biosynthesis in Corynebacterium appendicis CIP 107643

Class: Cofactor biosynthesis. Proteins placed by automatic annotation (unreviewed entries).

Sub-pathway: (R)-pantoate from 3-methyl-2-oxobutanoate
Step 1 of 2: 3-methyl-2-oxobutanoate hydroxymethyltransferase (EC 2.1.2.11). Genes: panB (SAMN05444817_11231, A0A1N7JY42)
  (6R)-5,10-methylene-5,6,7,8-tetrahydrofolate + 3-methyl-2-oxobutanoate + H2O = 2-dehydropantoate + (6S)-5,6,7,8-tetrahydrofolate [RHEA:11824]

Sub-pathway: (R)-pantothenate from (R)-pantoate and beta-alanine
Step 1 of 1: pantoate--beta-alanine ligase (AMP-forming) (EC 6.3.2.1). Genes: SAMN05444817_10479 (A0A1N7J6T9), panC (SAMN05444817_11232, A0A1N7JY33)
  (R)-pantoate + beta-alanine + ATP = (R)-pantothenate + AMP + diphosphate + H(+) [RHEA:10912]
